Organism: Aspergillus puulaauensis. Proteins placed by automatic annotation (unreviewed entries).

Sub-pathway: (S)-dihydroorotate from bicarbonate
Step 2 of 3: aspartate carbamoyltransferase (EC 2.1.3.2); carbamoyl-phosphate synthase (glutamine-hydrolyzing) (EC 6.3.5.5); carbamoyl-phosphate synthase (ammonia) (EC 6.3.4.16); glutaminase (EC 3.5.1.2). Genes: APUU_11522S (A0A7R7XCB0)
  carbamoyl phosphate + L-aspartate = N-carbamoyl-L-aspartate + phosphate + H(+) [RHEA:20013]
  hydrogencarbonate + L-glutamine + 2 ATP + H2O = carbamoyl phosphate + L-glutamate + 2 ADP + phosphate + 2 H(+) [RHEA:18633]
  hydrogencarbonate + NH4(+) + 2 ATP = carbamoyl phosphate + 2 ADP + phosphate + 2 H(+) [RHEA:18029]
  L-glutamine + H2O = L-glutamate + NH4(+) [RHEA:15889]

Sub-pathway: orotate from (S)-dihydroorotate (quinone route)
Step 1 of 1: dihydroorotate dehydrogenase (quinone) (EC 1.3.5.2). Genes: URA9 (APUU_10928A, A0A7R8AHZ0)
  (S)-dihydroorotate + a quinone = orotate + a quinol [RHEA:30187]

Sub-pathway: UMP from orotate
Step 1 of 2: orotate phosphoribosyltransferase (EC 2.4.2.10). Genes: URA5 (APUU_10898S, A0A7R8AHY2)
  orotidine 5'-phosphate + diphosphate = orotate + 5-phospho-alpha-D-ribose 1-diphosphate [RHEA:10380]
Step 2 of 2: orotidine-5'-phosphate decarboxylase (EC 4.1.1.23). Genes: URA3 (APUU_51087A, A0A7R7XRS4)
  orotidine 5'-phosphate + H(+) = UMP + CO2 [RHEA:11596]

Not placed at a step:
Other members. Genes: APUU_50825S (A0A7R7XSS2)

Pathway: UMP biosynthesis via de novo pathway (pyrimidine metabolism) in Aspergillus puulaauensis.
